Cell cycle organisation > cytokinesis > endoplasmic reticulum (ER) reorganisation > ER tubulae formation factor (RHD3/RL)
Anthoceros agrestis, MapMan bin assignment (PLAZA 5.0)

Identifier: 13.4.5.2
Parent bin: Cell cycle organisation > cytokinesis > endoplasmic reticulum (ER) reorganisation

Genes assigned to this bin (3):
- AagrBONN_evm.TU.Sc2ySwM_117.1101
- AagrBONN_evm.TU.Sc2ySwM_344.2565
- AagrBONN_evm.TU.Sc2ySwM_344.873
